D-ribose degradation in Yoonia sediminilitoris

Class: Carbohydrate metabolism. Proteins placed by automatic annotation (unreviewed entries).

Sub-pathway: D-ribose 5-phosphate from beta-D-ribopyranose
Step 2 of 2: ribokinase (EC 2.7.1.15). Genes: rbsK (C8N45_102175, A0A2T6KLR9)
  D-ribose + ATP = D-ribose 5-phosphate + ADP + H(+) [RHEA:13697]
